Organism: Rasiella rasia. Proteins placed by automatic annotation (unreviewed entries).

Sub-pathway: IMP from 5-formamido-1-(5-phospho-D-ribosyl)imidazole-4-carboxamide
Step 1 of 1: IMP cyclohydrolase (EC 3.5.4.10); phosphoribosylaminoimidazolecarboxamide formyltransferase (EC 2.1.2.3). Genes: purH (G5B37_07330, A0A6G6GLF4)
  IMP + H2O = 5-formamido-1-(5-phospho-D-ribosyl)imidazole-4-carboxamide [RHEA:18445]
  (6R)-10-formyltetrahydrofolate + 5-amino-1-(5-phospho-beta-D-ribosyl)imidazole-4-carboxamide = 5-formamido-1-(5-phospho-D-ribosyl)imidazole-4-carboxamide + (6S)-5,6,7,8-tetrahydrofolate [RHEA:22192]

Sub-pathway: N(1)-(5-phospho-D-ribosyl)glycinamide from 5-phospho-alpha-D-ribose 1-diphosphate
Step 2 of 2: phosphoribosylamine--glycine ligase (EC 6.3.4.13). Genes: purD (G5B37_10270, A0A6G6GMX4)
  5-phospho-beta-D-ribosylamine + glycine + ATP = N(1)-(5-phospho-beta-D-ribosyl)glycinamide + ADP + phosphate + H(+) [RHEA:17453]

Sub-pathway: N(2)-formyl-N(1)-(5-phospho-D-ribosyl)glycinamide from N(1)-(5-phospho-D-ribosyl)glycinamide (10-formyl THF route)
Step 1 of 1: phosphoribosylglycinamide formyltransferase 1 (EC 2.1.2.2). Genes: purN (G5B37_09630, A0A6G6GMK3)
  N(1)-(5-phospho-beta-D-ribosyl)glycinamide + (6R)-10-formyltetrahydrofolate = N(2)-formyl-N(1)-(5-phospho-beta-D-ribosyl)glycinamide + (6S)-5,6,7,8-tetrahydrofolate + H(+) [RHEA:15053]

Sub-pathway: N(2)-formyl-N(1)-(5-phospho-D-ribosyl)glycinamide from N(1)-(5-phospho-D-ribosyl)glycinamide (formate route)
Step 1 of 1: phosphoribosylglycinamide formyltransferase 2 (EC 6.3.1.21). Genes: purT (G5B37_12960, A0A6G6GPF8)
  N(1)-(5-phospho-beta-D-ribosyl)glycinamide + formate + ATP = N(2)-formyl-N(1)-(5-phospho-beta-D-ribosyl)glycinamide + ADP + phosphate + H(+) [RHEA:24829]

Sub-pathway: 5-amino-1-(5-phospho-D-ribosyl)imidazole from N(2)-formyl-N(1)-(5-phospho-D-ribosyl)glycinamide
Step 1 of 2: phosphoribosylformylglycinamidine synthase (EC 6.3.5.3). Genes: purL (G5B37_14620, A0A6G6GQN3)
  N(2)-formyl-N(1)-(5-phospho-beta-D-ribosyl)glycinamide + L-glutamine + ATP + H2O = 2-formamido-N(1)-(5-O-phospho-beta-D-ribosyl)acetamidine + L-glutamate + ADP + phosphate + H(+) [RHEA:17129]
Step 2 of 2: phosphoribosylformylglycinamidine cyclo-ligase (EC 6.3.3.1). Genes: G5B37_13500 (A0A6G6GPR6)
  2-formamido-N(1)-(5-O-phospho-beta-D-ribosyl)acetamidine + ATP = 5-amino-1-(5-phospho-beta-D-ribosyl)imidazole + ADP + phosphate + H(+) [RHEA:23032]

Sub-pathway: 5-amino-1-(5-phospho-D-ribosyl)imidazole-4-carboxylate from 5-amino-1-(5-phospho-D-ribosyl)imidazole (N5-CAIR route)
Step 1 of 2: 5-(carboxyamino)imidazole ribonucleotide synthase (EC 6.3.4.18). Genes: purK (G5B37_12505, A0A6G6GPJ7)
  5-amino-1-(5-phospho-beta-D-ribosyl)imidazole + hydrogencarbonate + ATP = 5-carboxyamino-1-(5-phospho-D-ribosyl)imidazole + ADP + phosphate + 2 H(+) [RHEA:19317]
Step 2 of 2: 5-(carboxyamino)imidazole ribonucleotide mutase (EC 5.4.99.18). Genes: purE (G5B37_12500, A0A6G6GP74)
  5-carboxyamino-1-(5-phospho-D-ribosyl)imidazole + H(+) = 5-amino-1-(5-phospho-D-ribosyl)imidazole-4-carboxylate [RHEA:13193]

Sub-pathway: 5-amino-1-(5-phospho-D-ribosyl)imidazole-4-carboxamide from 5-amino-1-(5-phospho-D-ribosyl)imidazole-4-carboxylate
Step 1 of 2: phosphoribosylaminoimidazolesuccinocarboxamide synthase (EC 6.3.2.6). Genes: purC (G5B37_01585, A0A6G6GIG0)
  5-amino-1-(5-phospho-D-ribosyl)imidazole-4-carboxylate + L-aspartate + ATP = (2S)-2-[5-amino-1-(5-phospho-beta-D-ribosyl)imidazole-4-carboxamido]succinate + ADP + phosphate + 2 H(+) [RHEA:22628]
Step 2 of 2: adenylosuccinate lyase (EC 4.3.2.2). Genes: purB (G5B37_14820, A0A6G6GSU2)
  N(6)-(1,2-dicarboxyethyl)-AMP = fumarate + AMP [RHEA:16853]
  (2S)-2-[5-amino-1-(5-phospho-beta-D-ribosyl)imidazole-4-carboxamido]succinate = 5-amino-1-(5-phospho-beta-D-ribosyl)imidazole-4-carboxamide + fumarate [RHEA:23920]

Pathway: IMP biosynthesis via de novo pathway (purine metabolism) in Rasiella rasia.
